Ubiquinone biosynthesis in Pararhodobacter aggregans

Class: Cofactor biosynthesis. Proteins placed by automatic annotation (unreviewed entries).

Member: 4-hydroxybenzoate polyprenyltransferase (EC 2.5.1.39). Genes: ubiA (DDE23_18530, A0A2T7UNK5)
  all-trans-octaprenyl diphosphate + 4-hydroxybenzoate = 4-hydroxy-3-(all-trans-octaprenyl)benzoate + diphosphate [RHEA:27782]
Member: 2-methoxy-6-polyprenyl-1,4-benzoquinol methylase (EC 2.1.1.201); demethylmenaquinone methyltransferase (EC 2.1.1.163). Genes: ubiE (DDE23_21205, A0A2T7ULN9)
  a 2-methoxy-6-(all-trans-polyprenyl)benzene-1,4-diol + S-adenosyl-L-methionine = a 5-methoxy-2-methyl-3-(all-trans-polyprenyl)benzene-1,4-diol + S-adenosyl-L-homocysteine + H(+) [RHEA:28286]
  a 2-demethylmenaquinol + S-adenosyl-L-methionine = a menaquinol + S-adenosyl-L-homocysteine + H(+) [RHEA:42640]
Member: 3-demethylubiquinol 3-O-methyltransferase (EC 2.1.1.64); 2-polyprenyl-6-hydroxyphenol methylase (EC 2.1.1.222). Genes: ubiG (DDE23_08520, A0A2T7UU89)
  a 3-demethylubiquinol + S-adenosyl-L-methionine = a ubiquinol + S-adenosyl-L-homocysteine + H(+) [RHEA:44380]
  a 3-(all-trans-polyprenyl)benzene-1,2-diol + S-adenosyl-L-methionine = a 2-methoxy-6-(all-trans-polyprenyl)phenol + S-adenosyl-L-homocysteine + H(+) [RHEA:31411]
Other members. Genes: DDE23_23735 (A0A2T7UK34), ubiB (DDE23_21210, A0A2T7ULG1), DDE23_18335 (A0A2T7UNJ2)
